# Phenylalanine metabolism - Microbulbifer agarilyticus
KEGG pathway maga00360
Organism: Microbulbifer agarilyticus (Prokaryotes > Bacteria > other Gammaproteobacteria > Microbulbifer)
The steps and any description are KEGG's general ones. This genome's genes are matched to them by orthology.
Only part of this genome's gene assignments is listed here.
Class: Metabolism > Amino acid metabolism

Reactions:
* Phenylacetic acid => Phenylacetyl-CoA. ATP + Phenylacetic acid + CoA <=> AMP + Diphosphate + Phenylacetyl-CoA (R02539, EC 6.2.1.30). Catalysed by phenylacetate-CoA ligase: Mag101_09950.
* 2-(1,2-Epoxy-1,2-dihydrophenyl)acetyl-CoA <=> 2-Oxepin-2(3H)-ylideneacetyl-CoA (R09837, EC 5.3.3.18). Catalysed by 2-(1,2-epoxy-1,2-dihydrophenyl)acetyl-CoA isomerase: Mag101_11325.
* 3-Oxo-5,6-dehydrosuberyl-CoA => 5-Carboxy-2-pentenoyl-CoA. 3-Oxo-5,6-dehydrosuberyl-CoA + CoA <=> 5-Carboxy-2-pentenoyl-CoA + Acetyl-CoA (R09839, EC 2.3.1.223). Catalysed by 2-(1,2-epoxy-1,2-dihydrophenyl)acetyl-CoA isomerase: Mag101_11325.
* Phenylpyruvate <=> L-Phenylalanine. L-Phenylalanine + 2-Oxoglutarate <=> Phenylpyruvate + L-Glutamate (R00694, EC 2.6.1.1, 2.6.1.9). Catalysed by aspartate aminotransferase: Mag101_09450; histidinol-phosphate aminotransferase: Mag101_03205, Mag101_15915.
* Phenylpyruvate => 2-Hydroxyphenylacetate. Phenylpyruvate + Oxygen <=> 2-Hydroxyphenylacetate + CO2 (R01372, EC 1.13.11.27). Catalysed by 4-hydroxyphenylpyruvate dioxygenase: Mag101_00590.
* Phenylacetaldehyde <=> Phenylacetic acid. Phenylacetaldehyde + NAD+ + H2O <=> Phenylacetic acid + NADH + H+ (R02536, EC 1.2.1.39). Catalysed by phenylacetaldehyde dehydrogenase: Mag101_09865.
* 2-Phenylacetamide => Phenylacetic acid. 2-Phenylacetamide + H2O <=> Phenylacetic acid + Ammonia (R02540, EC 3.5.1.4). Catalysed by amidase: Mag101_06090.
* L-Phenylalanine => 2-Phenylacetamide. L-Phenylalanine + Oxygen <=> 2-Phenylacetamide + CO2 (R00698, EC 1.11.1.21). Catalysed by catalase-peroxidase: Mag101_02915, Mag101_05955, Mag101_07075.
* Phenethylamine <=> Phenylacetaldehyde. Phenethylamine + Oxygen + H2O <=> Phenylacetaldehyde + Ammonia + Hydrogen peroxide (R02613, EC 1.4.3.4). Catalysed by monoamine oxidase: Mag101_15875.
* L-Phenylalanine => L-Tyrosine. Tetrahydrobiopterin + L-Phenylalanine + Oxygen <=> Dihydrobiopterin + L-Tyrosine + H2O (R01795, EC 1.14.16.1). Catalysed by phenylalanine-4-hydroxylase: Mag101_09175.
